Integrated stress response (ISR) signaling pathway - Rhodococcus sp. 008
KEGG pathway rhod04156
Organism: Rhodococcus sp. 008 (Prokaryotes > Bacteria > Actinomycetota > Rhodococcus)
The steps and any description are KEGG's general ones. This genome's genes are matched to them by orthology.
Class: Cellular Processes > Cell growth and death

[Genes]
AOT96_05090: molecular chaperone HtpG [K04079]
AOT96_06465: tRNA-Met [K14230]
AOT96_19030: tRNA-Met [K14230]
AOT96_21525: tRNA-Met [K14230]
AOT96_28595: tRNA-Met [K14230]
AOT96_09455: molecular chaperone DnaK [K04043]
dnaK (AOT96_17235): molecular chaperone DnaK [K04043]
groEL (AOT96_18130): molecular chaperone GroEL [K04077; EC 5.6.1.7]
groEL (AOT96_20040): molecular chaperone GroEL [K04077; EC 5.6.1.7]
AOT96_22135: molecular chaperone GroEL [K04077; EC 5.6.1.7]
